Pathway: Selenocompound metabolism - Zymomonas mobilis subsp. mobilis CP4 = NRRL B-14023
KEGG pathway zmc00450
Organism: Zymomonas mobilis subsp. mobilis CP4 = NRRL B-14023 (Prokaryotes > Bacteria > Alphaproteobacteria > Zymomonas)
Derived from the reference map by orthology, which does not show that the pathway is active here.
Class: Metabolism > Metabolism of other amino acids

Reactions
* L-Selenocysteine => L-Alanine + Hydrogen selenide. L-Selenocysteine + Reduced acceptor <=> Hydrogen selenide + L-Alanine + Acceptor (R03599, EC 4.4.1.16). Catalysed by cysteine desulfurase / selenocysteine lyase: sufS (A265_00839).
* Selenate => Adenylyl selenate. ATP + Selenate <=> Diphosphate + Adenylyl selenate (R04929, EC 2.7.7.4). Catalysed by sulfate adenylyltransferase subunit 1: cysN (A265_01203); sulfate adenylyltransferase subunit 2: cysD (A265_01202).
* L-Selenocystathionine => Selenohomocysteine. L-Selenocystathionine + H2O <=> Selenohomocysteine + Ammonia + Pyruvate (R04941, EC 4.4.1.13). Catalysed by cysteine-S-conjugate beta-lyase: metC (A265_00928).
* Selenohomocysteine => L-Selenomethionine. Selenohomocysteine + 5-Methyltetrahydropteroyltri-L-glutamate <=> L-Selenomethionine + Tetrahydropteroyltri-L-glutamate (R09365, EC 2.1.1.13, 2.1.1.14). Catalysed by 5-methyltetrahydrofolate--homocysteine methyltransferase: A265_01421, metH (A265_01422); 5-methyltetrahydropteroyltriglutamate--homocysteine methyltransferase: metE (A265_00317).
* L-Selenomethionine => Selenomethionyl-tRNA(Met). ATP + L-Selenomethionine + tRNA(Met) <=> AMP + Diphosphate + Selenomethionyl-tRNA(Met) (R04773, EC 6.1.1.10). Catalysed by methionyl-tRNA synthetase: metG (A265_00234).
* Selenite => Hydrogen selenide. Hydrogen selenide + 3 NADP+ + 3 H2O <=> Selenite + 3 NADPH + 5 H+ (R03596, EC 1.8.1.9). Catalysed by thioredoxin reductase (NADPH): trxB (A265_00189).
* Methylselenic acid => Methaneselenol. 2 NADPH + 2 H+ + Methylselenic acid <=> 2 NADP+ + 2 H2O + Methaneselenol (R09372, EC 1.8.1.9). Catalysed by thioredoxin reductase (NADPH): trxB.
